Organism: Rugamonas apoptosis. Proteins placed by automatic annotation (unreviewed entries).

Other members. Genes: efp (H3H39_08785, A0A7W2F8P3)

Pathway: polypeptide chain elongation (protein biosynthesis) in Rugamonas apoptosis.
